Isopentenyl diphosphate biosynthesis via DXP pathway in Protaetiibacter intestinalis

Class: Isoprenoid biosynthesis. Proteins placed by automatic annotation (unreviewed entries).

Sub-pathway: isopentenyl diphosphate from 1-deoxy-D-xylulose 5-phosphate
Step 1 of 6: 1-deoxy-D-xylulose-5-phosphate reductoisomerase (EC 1.1.1.267). Genes: dxr (D7I47_11680, A0A387B905)
  2-C-methyl-D-erythritol 4-phosphate + NADP(+) = 1-deoxy-D-xylulose 5-phosphate + NADPH + H(+) [RHEA:13717]
Step 3 of 6: 4-(cytidine 5'-diphospho)-2-C-methyl-D-erythritol kinase (EC 2.7.1.148). Genes: ispE (D7I47_02670, A0A387B8F1)
  4-CDP-2-C-methyl-D-erythritol + ATP = 4-CDP-2-C-methyl-D-erythritol 2-phosphate + ADP + H(+) [RHEA:18437]
Step 4 of 6: 2-C-methyl-D-erythritol 2,4-cyclodiphosphate synthase (EC 4.6.1.12); 2-C-methyl-D-erythritol 4-phosphate cytidylyltransferase (EC 2.7.7.60). Genes: ispDF (D7I47_03570, A0A387B8Y0)
  4-CDP-2-C-methyl-D-erythritol 2-phosphate = 2-C-methyl-D-erythritol 2,4-cyclic diphosphate + CMP [RHEA:23864]
  2-C-methyl-D-erythritol 4-phosphate + CTP + H(+) = 4-CDP-2-C-methyl-D-erythritol + diphosphate [RHEA:13429]
Step 5 of 6: (E)-4-hydroxy-3-methylbut-2-enyl-diphosphate synthase (flavodoxin) (EC 1.17.7.3). Genes: ispG (D7I47_11700, A0A387BER7)
  (2E)-4-hydroxy-3-methylbut-2-enyl diphosphate + oxidized [flavodoxin] + H2O + 2 H(+) = 2-C-methyl-D-erythritol 2,4-cyclic diphosphate + reduced [flavodoxin] [RHEA:43604]
Step 6 of 6: 4-hydroxy-3-methylbut-2-enyl diphosphate reductase (EC 1.17.7.4). Genes: ispH (D7I47_09420, A0A387BB14)
  dimethylallyl diphosphate + 2 oxidized [2Fe-2S]-[ferredoxin] + H2O = (2E)-4-hydroxy-3-methylbut-2-enyl diphosphate + 2 reduced [2Fe-2S]-[ferredoxin] + 2 H(+) [RHEA:24825]
  isopentenyl diphosphate + 2 oxidized [2Fe-2S]-[ferredoxin] + H2O = (2E)-4-hydroxy-3-methylbut-2-enyl diphosphate + 2 reduced [2Fe-2S]-[ferredoxin] + 2 H(+) [RHEA:24488]
